MapMan bin: Chromatin organisation > post-translational histone modification > histone deacetylation > HD1 histone deacetylase family > class-I histone deacetylase activities > HDA9-PWR deacetylation complex
Species: Selaginella moellendorffii
Database: MapMan bin assignment (PLAZA 5.0)
Identifier: 12.3.2.1.1.1
Parent bin: Chromatin organisation > post-translational histone modification > histone deacetylation > HD1 histone deacetylase family > class-I histone deacetylase activities
Child terms with annotated genes: Chromatin organisation > post-translational histone modification > histone deacetylation > HD1 histone deacetylase family > class-I histone deacetylase activities > HDA9-PWR deacetylation complex > deacetylase component HDA9 (2); Chromatin organisation > post-translational histone modification > histone deacetylation > HD1 histone deacetylase family > class-I histone deacetylase activities > HDA9-PWR deacetylation complex > component PWR (2); Chromatin organisation > post-translational histone modification > histone deacetylation > HD1 histone deacetylase family > class-I histone deacetylase activities > HDA9-PWR deacetylation complex > component HOS15 (1)

Chromatin organisation > post-translational histone modification > histone deacetylation > HD1 histone deacetylase family > class-I histone deacetylase activities > HDA9-PWR deacetylation complex > deacetylase component HDA9 (2):
- SMO351G0377
- SMO367G1159

Chromatin organisation > post-translational histone modification > histone deacetylation > HD1 histone deacetylase family > class-I histone deacetylase activities > HDA9-PWR deacetylation complex > component PWR (2):
SMO361G0003 SMO361G0517

Chromatin organisation > post-translational histone modification > histone deacetylation > HD1 histone deacetylase family > class-I histone deacetylase activities > HDA9-PWR deacetylation complex > component HOS15 (1):
SMO118G0254
